sostdc1
Organism: Xenopus tropicalis

Receptors in cell-cell communication lists:
1. lrp4: listed by ConnectomeDB2025; inferred from the human pair; PMID 19936252, 19116665
2. lrp5: listed by ConnectomeDB2025; inferred from the human pair; PMID 15778503
3. lrp6: listed by ConnectomeDB2025; inferred from the human pair; PMID 15778503, 12900447, 19553665